A KEGG organism pathway
Organism: Pseudomonas koreensis (Prokaryotes > Bacteria > other Gammaproteobacteria > Pseudomonas)
The steps and any description are KEGG's general ones. This genome's genes are matched to them by orthology.

[Interactions and regulation (reference wiring, genes placed by orthology)]
  AYO71_15240 [qseC]/AYO71_21480 [qseC] activates AYO71_15245 [qseB]/AYO71_21485 [qseB] and AYO71_22210 [kdpE] by phosphorylation.
  AYO71_27455 [crp] group (AYO71_27455 [crp], AYO71_03815 [crp], AYO71_17930 [crp], AYO71_09635 [crp]) induces expression of AYO71_03240 [zur].

[Genes]
  AYO71_05400: RNA chaperone Hfq [K03666]
  AYO71_27485: anthranilate synthase [K01657; EC 4.1.3.27]
  AYO71_27475: anthranilate synthase component 2 [K01658; EC 4.1.3.27]
  AYO71_20850: anthranilate synthase component 2 [K01658; EC 4.1.3.27]
  AYO71_15075: phospho-2-dehydro-3-deoxyheptonate aldolase [K01626; EC 2.5.1.54]
  AYO71_21765: phospho-2-dehydro-3-deoxyheptonate aldolase [K01626; EC 2.5.1.54]
  AYO71_21860: phospho-2-dehydro-3-deoxyheptonate aldolase [K01626; EC 2.5.1.54]
  AYO71_15240: two-component sensor histidine kinase [K07645; EC 2.7.13.3]
  AYO71_21480: two-component sensor histidine kinase [K07645; EC 2.7.13.3]
  AYO71_15245: DNA-binding response regulator [K07666]
  AYO71_21485: DNA-binding response regulator [K07666]
  AYO71_22210: DNA-binding response regulator [K07667]
  AYO71_11335: ABC transporter substrate-binding protein [K02055]
  AYO71_18210: ABC transporter substrate-binding protein [K02055]
  AYO71_27515: spermidine/putrescine ABC transporter substrate-binding protein [K02055]
  AYO71_11320: ABC transporter permease [K02053]
  AYO71_18220: polyamine ABC transporter permease [K02053]
  AYO71_27505: polyamine ABC transporter permease [K02053]
  AYO71_11325: ABC transporter permease [K02054]
  AYO71_18215: ABC transporter permease [K02054]
  AYO71_27510: polyamine ABC transporter substrate-binding protein [K02054]
  AYO71_11315: spermidine/putrescine ABC transporter ATP-binding protein [K02052]
  AYO71_18225: branched-chain amino acid ABC transporter substrate-binding protein [K02052]
  AYO71_27520: spermidine/putrescine ABC transporter ATP-binding protein [K02052]
  AYO71_09025: leucine ABC transporter subunit substrate-binding protein LivK [K01999]
  AYO71_05560: branched chain amino acid ABC transporter substrate-binding protein [K01999]
  AYO71_15315: amino acid-binding protein [K01999]
  AYO71_09020: branched-chain amino acid transporter permease subunit LivH [K01997]
  AYO71_05565: branched-chain amino acid transporter permease subunit LivH [K01997]
  AYO71_15320: branched-chain amino acid ABC transporter permease [K01997]
  AYO71_15325: branched-chain amino acid ABC transporter ATP-binding protein [K01995]
  AYO71_05570: branched-chain amino acid ABC transporter permease [K01998]
  livM (AYO71_09015): branched-chain amino acid ABC transporter permease [K01998]
  livG (AYO71_09010): ABC transporter ATP-binding protein [K01995]
  AYO71_05575: ABC transporter ATP-binding protein [K01995]
  AYO71_16540: ABC transporter ATP-binding protein [K01995]
  AYO71_05580: ABC transporter ATP-binding protein [K01996]
  AYO71_09005: ABC transporter ATP-binding protein [K01996]
  livF (AYO71_15330): ABC transporter ATP-binding protein [K01996]
  AYO71_16535: ABC transporter ATP-binding protein [K01996]
  AYO71_14470: hypothetical protein [K20276]
  AYO71_10215: type I secretion target [K20276]
  AYO71_23710: long-chain fatty acid--CoA ligase [K01897; EC 6.2.1.3]
  AYO71_23715: long-chain fatty acid--CoA ligase [K01897; EC 6.2.1.3]
  AYO71_23040: AMP-binding protein [K01897; EC 6.2.1.3]
  AYO71_27455: transcriptional regulator Crp [K10914]
  AYO71_03815: Crp/Fnr family transcriptional regulator [K10914]
  AYO71_17930: hypothetical protein [K10914]
  AYO71_09635: cyclic nucleotide-binding protein [K10914]
  AYO71_03240: Fur family transcriptional regulator [K09823]
  AYO71_26920: GTP cyclohydrolase II [K01497; EC 3.5.4.25]
  AYO71_26960: riboflavin biosynthesis protein RibD [K11752; EC 3.5.4.26, 1.1.1.193]
  AYO71_20395: hypothetical protein [K09936]
  AYO71_20400: hypothetical protein [K09936]
  AYO71_09145: multidrug transporter [K18139]
  AYO71_02755: membrane protein insertase YidC [K03217]
  AYO71_27320: preprotein translocase subunit SecE [K03073]
  AYO71_06665: preprotein translocase subunit SecG [K03075]
  secY (AYO71_27155): preprotein translocase subunit SecY [K03076]
  AYO71_25030: preprotein translocase subunit YajC [K03210]
  secA (AYO71_24090): preprotein translocase subunit SecA [K03070; EC 7.4.2.8]
  AYO71_01840: signal recognition particle-docking protein FtsY [K03110]
  AYO71_04465: preprotein translocase subunit SecB [K03071]
  AYO71_07840: signal recognition particle protein [K03106; EC 3.6.5.4]

The pathway described above: Quorum sensing - Pseudomonas koreensis
KEGG pathway pkr02024
Class: Cellular Processes > Cellular community - prokaryotes
